GDP-L-fucose biosynthesis via de novo pathway in Oceanipulchritudo coccoides

Class: Nucleotide-sugar biosynthesis. Proteins placed by automatic annotation (unreviewed entries).

Sub-pathway: GDP-L-fucose from GDP-alpha-D-mannose
Step 2 of 2: GDP-L-fucose synthase (EC 1.1.1.271). Genes: fcl (G0Q06_07560, A0A6B2M3Q5)
  GDP-beta-L-fucose + NADP(+) = GDP-4-dehydro-alpha-D-rhamnose + NADPH + H(+) [RHEA:18885]
